Carbohydrate-active enzymes of one genome, by CAZy family (JGI protein ids).
Glycoside Hydrolases (GH) in 79 proteins; GlycosylTransferases (GT) in 102 proteins; Polysaccharide Lyases (PL) in 4 proteins; Carbohydrate Esterases (CE) in 11 proteins; Auxiliary Activitys (AA) in 22 proteins; Carbohydrate-Binding Modules (CBM) in 10 proteins

GH2
  33735
GH3
  28676
  34027
  31749
  34291
  40958
GH5
  39705
  37942
  44927
  43941
  16084
  5344
  23028
  20923
  39707
  40648
  40662
  18178
GH13
  29164
  41956
GH13+GH133
  23169
GH15
  28099
  42496
GH16
  45287
  30053
  41635
  23637
  29315
  42275
  42243
  28583
  42274
GH17
  40090
GH18
  42413
  27085
  12106
  43344
  9858
  37039
  41515
GH20
  23298
  34872
GH23
  43482
GH26
  41586
  40695
  39497
  43936
GH28
  22346
GH31
  42086
GH32
  27856
GH36
  19947
GH37
  44772
GH38
  44388
GH45
  42478
GH47
  36865
  44576
  10514
GH63
  42750
GH65+CBMnc
  44964
GH71
  37891
GH75
  39602
GH76
  35718
GH78
  23765
GH85
  26692
GH88
  45353
GH128
  43366
  15234
GH135+GH135
  36086
GH152
  32141
  38630
  23496
  39008
GHnc
  19716
  35285
  26479
  18164
GT1
  19272
  26775
  36523
GT2
  29276
  20053
  37132
  35492
  30069
  34028
  29439
  36924
  37275
  37475
  43003
  26268
GT2+GT4
  44635
GT3
  38818
GT4
  39911
  41840
  45427
  26301
  18422
GT4+GT2
  38473
GT8
  27414
  43247
  43569
GT10
  37984
  39528
  39532
GT15
  37741
  37653
  40326
  42967
GT17
  37953
GT20
  24496
  12581
  45248
GT21
  37965
GT22
  28586
  38286
  29863
  40001
GT24
  30178
GT31
  33670
  24755
  33796
GT31+GT32
  41626
GT32
  34252
  15431
GT33
  28540
GT35
  43490
GT39
  40142
  36525
  42491
GT41
  24097
GT43
  20846
GT47
  29225
  33705
GT48
  39199
GT49
  27369
  41066
GT50
  26451
GT57
  34652
  44278
GT58
  23035
GT59
  33991
GT62
  19607
  38352
GT64
  36156
  6459
  20965
GT66
  25977
GT69
  12094
  25375
GT69+GT69
  19096
GT71
  41446
  39467
  28573
GT76
  45301
GT77
  34628
GT90
  28285
  25245
  24905
  33129
  25160
  24922
  39797
  42724
  25274
GT139
  43025
GTnc
  25156
  11180
  4728
  43038
  45181
  20664
  29737
  39943
  39619
PL14
  33889
  43212
PL14+CE4
  37608
PL35
  27508
CE4
  36971
  11177
  41995
  44886
  28791
  29848
  33020
CE5
  36833
CEnc
  33944
  40787
AA1
  38605
  36531
  41871
  24367
  24435
AA2
  39683
  41846
AA3
  18989
  37235
  40622
AA4
  39309
  44276
AA5
  20675
  29473
AA6
  28379
AA7
  42858
AA9
  43218
AA11
  39285
  41591
AA14
  40574
  41917
  24753
CBM1+CBM1
  35854
  44876
CBM1+CBM1+CBM1+CBM1
  39673
CBM18+GH16
  18267
CBM21
  18607
CBM48
  44958
  44264
CBM48+GH13
  35683
CBM50
  38418

The entry described above is Rhodosporidium glutinis ATCC 204091 v1.0 (Rhoglu91_1).